Organism: Coturnix japonica. Proteins placed by automatic annotation (unreviewed entries).

Sub-pathway: glutathione from L-cysteine and L-glutamate
Step 1 of 2: glutamate--cysteine ligase (EC 6.3.2.2). Genes: GCLC (A0A8C2T5Z0)
  L-cysteine + L-glutamate + ATP = gamma-L-glutamyl-L-cysteine + ADP + phosphate + H(+) [RHEA:13285]
Step 2 of 2: glutathione synthase (EC 6.3.2.3). Genes: GSS (A0A8C2UGQ3)
  gamma-L-glutamyl-L-cysteine + glycine + ATP = glutathione + ADP + phosphate + H(+) [RHEA:13557]
  gamma-L-glutamyl-(2S)-2-aminobutanoate + glycine + ATP = ophthalmate + ADP + phosphate + H(+) [RHEA:72075]

Not placed at a step:
Other members. Genes: GCLM (A0A8C2Y964)

Pathway: glutathione biosynthesis (sulfur metabolism) in Coturnix japonica.
